5-phospho-alpha-D-ribose 1-diphosphate biosynthesis in Blastomonas natatoria

Class: Metabolic intermediate biosynthesis. Proteins placed by automatic annotation (unreviewed entries).

Sub-pathway: 5-phospho-alpha-D-ribose 1-diphosphate from D-ribose 5-phosphate (route I)
Step 1 of 1: ribose-phosphate diphosphokinase (EC 2.7.6.1). Genes: prs (C7451_105254, A0A2V3VIM0)
  D-ribose 5-phosphate + ATP = 5-phospho-alpha-D-ribose 1-diphosphate + AMP + H(+) [RHEA:15609]
